Central Metabolism in Bartonella birtlesii IBS 325
Subsystem of EMBL GEMs Bartonella birtlesii IBS 325, a genome-scale metabolic model of Bartonella birtlesii IBS 325. It holds 3 reactions and 3 genes.
The model file names no subsystems; reactions are grouped by the subsystem or pathway that their identifiers have in BiGG, VMH, KEGG or MetaCyc, so a group may be only a fragment of its pathway.

- FAD + Glycerol 3-phosphate -> Dihydroxyacetone phosphate + FADH2 in the cytosol. Glycerol-3-phosphate dehydrogenase (FAD) (EC 1.1.99.5), encoded by WP_017196442.1.
- Myo-Inositol + NAD+ -> H+ + NADH + 2-Inosose in the cytosol. Inositol 2-dehydrogenase (EC 1.1.1.18), encoded by WP_006590155.1.
- ATP + Phosphate + Pyruvate -> AMP + H+ + Phosphoenolpyruvate + Diphosphate in the cytosol. Pyruvate,phosphate dikinase. (EC 2.7.9.1), encoded by WP_006589213.1.

Genes: WP_017196442.1, WP_006590155.1, WP_006589213.1